A KEGG organism pathway
Organism: Roseibium algicola (Prokaryotes > Bacteria > Alphaproteobacteria > Roseibium)
The steps and any description are KEGG's general ones. This genome's genes are matched to them by orthology.

Reaction sequence 1 (genes listed for only part of it)
(1) GTP => 2,5-Diamino-6-(5-phospho-D-ribosylamino)pyrimidin-4(3H)-one. GTP + 4 H2O <=> Formate + 2,5-Diamino-6-(5-phospho-D-ribosylamino)pyrimidin-4(3H)-one + 2 Orthophosphate (R00425, EC 3.5.4.25). Catalysed by 3,4-dihydroxy 2-butanone 4-phosphate synthase / GTP cyclohydrolase II: B0E33_05630.
(2) 2,5-Diamino-6-(5-phospho-D-ribosylamino)pyrimidin-4(3H)-one => 5-Amino-6-(5'-phosphoribosylamino)uracil. 2,5-Diamino-6-(5-phospho-D-ribosylamino)pyrimidin-4(3H)-one + H2O <=> 5-Amino-6-(5'-phosphoribosylamino)uracil + Ammonia (R03459, EC 3.5.4.26). Catalysed by diaminohydroxyphosphoribosylaminopyrimidine deaminase / 5-amino-6-(5-phosphoribosylamino)uracil reductase: B0E33_01795.
(3) 5-Amino-6-(5'-phosphoribosylamino)uracil => 5-Amino-6-(5'-phospho-D-ribitylamino)uracil. 5-Amino-6-(5'-phospho-D-ribitylamino)uracil + NADP+ <=> 5-Amino-6-(5'-phosphoribosylamino)uracil + NADPH + H+ (R03458, EC 1.1.1.193). Catalysed by diaminohydroxyphosphoribosylaminopyrimidine deaminase / 5-amino-6-(5-phosphoribosylamino)uracil reductase: B0E33_01795.
(4) 5-Amino-6-(5'-phospho-D-ribitylamino)uracil => 5-Amino-6-(1-D-ribitylamino)uracil. Reaction R07280. No gene is listed for this step.
(5) New starting compound: D-Ribulose 5-phosphate => L-3,4-Dihydroxybutan-2-one 4-phosphate. D-Ribulose 5-phosphate <=> L-3,4-Dihydroxybutan-2-one 4-phosphate + Formate (R07281, EC 4.1.99.12). Catalysed by 3,4-dihydroxy 2-butanone 4-phosphate synthase / GTP cyclohydrolase II: B0E33_05630.
(6) 5-Amino-6-(1-D-ribitylamino)uracil + L-3,4-Dihydroxybutan-2-one 4-phosphate => 6,7-Dimethyl-8-(D-ribityl)lumazine. 5-Amino-6-(1-D-ribitylamino)uracil + L-3,4-Dihydroxybutan-2-one 4-phosphate <=> 6,7-Dimethyl-8-(D-ribityl)lumazine + 2 H2O + Orthophosphate (R04457, EC 2.5.1.78). Catalysed by 6,7-dimethyl-8-ribityllumazine synthase: B0E33_01785.
(7) 6,7-Dimethyl-8-(D-ribityl)lumazine => Riboflavin. 2 6,7-Dimethyl-8-(D-ribityl)lumazine <=> Riboflavin + 5-Amino-6-(1-D-ribitylamino)uracil (R00066, EC 2.5.1.9). Catalysed by riboflavin synthase: B0E33_01790.
(8) Riboflavin => FMN. ATP + Riboflavin <=> ADP + FMN (R00549, EC 2.7.1.26). Catalysed by riboflavin kinase / FMN adenylyltransferase: B0E33_06580.
(9) FMN => FAD. ATP + FMN <=> Diphosphate + FAD (R00161, EC 2.7.7.2). Catalysed by riboflavin kinase / FMN adenylyltransferase: B0E33_06580.

Further reactions
- FMN => Reduced FMN. Reduced FMN + NAD+ <=> FMN + NADH + H+ (R05705, EC 1.5.1.42). Catalysed by sulfoquinovose monooxygenase component: B0E33_02100.
- Reduced FMN => Dimethylbenzimidazole. Reduced FMN + Oxygen <=> Dimethylbenzimidazole + D-Erythrose 4-phosphate + H2O (R09083, EC 1.13.11.79). Catalysed by 5,6-dimethylbenzimidazole synthase: B0E33_19320.
- Dimethylallyl phosphate + Reduced FMN => Prenylated FMNH2. Dimethylallyl phosphate + Reduced FMN <=> Prenylated FMNH2 + Orthophosphate (R11225, EC 2.5.1.129). Catalysed by flavin prenyltransferase: B0E33_29480.
- Prenol => Dimethylallyl phosphate. Prenol + ATP <=> Dimethylallyl phosphate + ADP (R12897, EC 2.7.1.-). Catalysed by hydroxyethylthiazole kinase: B0E33_21950.

Name of this pathway: Riboflavin metabolism - Roseibium algicola
KEGG pathway lagg00740
Class: Metabolism > Metabolism of cofactors and vitamins
